Gut microbiome atlas model msp_1137: Galactose metabolism
Organism: unclassified Blautia (metagenomic species pangenome msp_1137)
16 reactions.
The model file names no subsystems; reactions are grouped by the subsystem or pathway that their identifiers have in BiGG, VMH, KEGG or MetaCyc, so a group may be only a fragment of its pathway.

1. UDPglucose 4-epimerase, EC 5.1.3.2
   UDP-glucose <=> UDP-galactose  (cytosol)

2. UDP-D-galactopyranose furanomutase, EC 5.4.99.9
   UDP-galactose <=> UDP-D-galacto-1,4-furanose  (cytosol)

3. UDPglucose:alpha-D-galactose-1-phosphate uridylyltransferase, EC 2.7.7.12
   UDP-glucose + D-Galactose 1-phosphate <=> UDP-galactose + Glucose-1-phosphate  (cytosol)

4. Galactosylglycerol galactohydrolase, EC 3.2.1.22
   H2O + Galactosylglycerol => Glycerol + Galactose  (cytosol)

5. ATP:D-galactose 1-phosphotransferase, EC 2.7.1.6
   ATP + Galactose => ADP + D-Galactose 1-phosphate  (cytosol)

6. 1-alpha-D-Galactosyl-myo-inositol galactohydrolase, EC 3.2.1.22
   H2O + Galactinol => Galactose + L-Inositol  (cytosol)

7. Epimelibiose galactohydrolase, EC 3.2.1.22
   H2O + Epimelibiose => Galactose + D-Mannose  (cytosol)

8. Melibiitol galactohydrolase, EC 3.2.1.22
   H2O + Melibiitol => Galactose + Sorbitol  (cytosol)

9. ATP:D-tagatose-6-phosphate 1-phosphotransferase, EC 2.7.1.11, 2.7.1.144, 2.7.1.145, 2.7.1.56
   ATP + D-Tagatose 6-phosphate => ADP + D-Tagatose 1,6-biphosphate  (cytosol)

10. a-galactosidase (stachyose), EC 3.2.1.22
   H2O + Stachyose => Galactose + Melitose  (cytosol)

11. Raffinose galactohydrolase, EC 3.2.1.22
   H2O + Melitose => Sucrose + Galactose  (cytosol)

12. alpha-D-Glucoside glucohydrolase, EC 3.2.1.20, 3.2.1.26, 3.2.1.48
   H2O + Sucrose => D-Glucose + D-Fructose  (cytosol)

13. Raffinose fructohydrolase, EC 3.2.1.26
   H2O + Melitose => D-Fructose + Melibiose  (cytosol)

14. alpha-D-Glucoside glucohydrolase, EC 3.2.1.20, 3.2.1.22
   H2O + Melibiose => D-Glucose + Galactose  (cytosol)

15. Stachyose fructohydrolase, EC 3.2.1.26
   H2O + Stachyose => D-Fructose + Manninotriose  (cytosol)

16. rxn03838, EC 3.2.1.22
   H2O + Manninotriose => Galactose + Melibiose  (cytosol)